2025884.3 (emmamglass/ProbioticsAndWomensHealth): Ascorbate and aldarate metabolism
Organism: Aggregatibacter kilianii
3 reactions and 5 genes.
The model file names no subsystems; reactions are grouped by the subsystem or pathway that their identifiers have in BiGG, VMH, KEGG or MetaCyc, so a group may be only a fragment of its pathway.
The model names genes by KEGG entries, such as psl:Psta_4204. These are probably homologs, not this organism's own genes.

reaction | equation | compartment | EC | gene rule | PMID
rxn32924_c: L-Gulono-1,4-lactone lactonohydrolase | L-Gulonolactone + H2O <-> Gulonate + H+ | cytosol | 3.1.1.17, 3.1.1.25 | psl:Psta_4204 | -
rxn07486_c: rxn07486 | L-Ascorbate + Protein N-pros-phosphohistidine <-> L-Ascorbate 6-phosphate + Protein histidine | cytosol | 2.7.1.69 | aaz:ADJ80_10200 or aaz:ADJ80_09520 or aaz:ADJ80_09525 | -
rxn07492_c: L-ascorbate 6-phosphate lactonase | L-Ascorbate 6-phosphate + H2O <-> 3-keto-L-gulonate-6-phosphate | cytosol | 3.1.1.- | saci:Sinac_5692 | -

Genes: psl:Psta_4204, saci:Sinac_5692, aaz:ADJ80_10200, aaz:ADJ80_09520, aaz:ADJ80_09525